16bestgem Dictyota dichotoma MALE: guanosine nucleotides degradation II
Organism: Dictyota dichotoma
4 reactions and 21 genes.

- GMP + H2O -> guanosine + phosphate in the cytosol. Guanosine 5'-monophosphate phosphohydrolase, encoded by (D_dichotoma_M_contig238_8116_1) or (D_dichotoma_M_contig13_2310_1) or (D_dichotoma_M_contig1_12_1) or (D_dichotoma_M_contig349_11832_1) or (D_dichotoma_M_contig615_17038_1) or (D_dichotoma_M_contig229_7712_1) or (D_dichotoma_M_contig1_34_1) or (D_dichotoma_M_contig558_16290_1) or (D_dichotoma_M_contig2652_9135_1) or (D_dichotoma_M_contig58_16597_1 and D_dichotoma_M_contig1018_239_1).
- guanosine + H2O -> D-ribofuranose + guanine in the cytosol. guanosine hydrolase, encoded by (D_dichotoma_M_contig1455_3332_1) or (D_dichotoma_M_contig149_3513_1) or (D_dichotoma_M_contig1008_152_1).
- H+ + H2O + guanine -> ammonium + xanthine in the cytosol. Guanine aminohydrolase, encoded by (D_dichotoma_M_contig436_14010_1) or (D_dichotoma_M_contig604_16929_1) or (D_dichotoma_M_contig94_20129_1).
- xanthine + NAD+ + H2O <-> urate + NADH + H+ in the cytosol. xanthine:NAD+ oxidoreductase, encoded by (D_dichotoma_M_contig435_13987_1 and D_dichotoma_M_contig435_13988_1) or (D_dichotoma_M_contig1298_2267_1) or (D_dichotoma_M_contig282_9749_1).

Genes: D_dichotoma_M_contig436_14010_1, D_dichotoma_M_contig604_16929_1, D_dichotoma_M_contig94_20129_1, D_dichotoma_M_contig238_8116_1, D_dichotoma_M_contig13_2310_1, D_dichotoma_M_contig1_12_1, D_dichotoma_M_contig349_11832_1, D_dichotoma_M_contig615_17038_1, D_dichotoma_M_contig229_7712_1, D_dichotoma_M_contig1_34_1, D_dichotoma_M_contig558_16290_1, D_dichotoma_M_contig2652_9135_1, D_dichotoma_M_contig58_16597_1, D_dichotoma_M_contig1018_239_1, D_dichotoma_M_contig1455_3332_1, D_dichotoma_M_contig149_3513_1, D_dichotoma_M_contig1008_152_1, D_dichotoma_M_contig435_13987_1, D_dichotoma_M_contig435_13988_1, D_dichotoma_M_contig1298_2267_1, D_dichotoma_M_contig282_9749_1